Chromatin organisation > post-translational histone modification > PRC1 bifunctional histone ubiquitination and methylation reader complex > associated factors > methylation reader (SHL/EBS)
Beta vulgaris subsp. vulgaris, MapMan bin assignment (MapMan store resource 534)

Identifier: 12.3.4.2.1
Parent bin: Chromatin organisation > post-translational histone modification > PRC1 bifunctional histone ubiquitination and methylation reader complex > associated factors

Genes assigned to this bin (2):
- bv8_185500_kafk
- bv9_216970_pddk
